EMBL GEMs Pseudodesulfovibrio aespoeensis Aspo 2: Amino Acid Metabolism
Organism: Pseudodesulfovibrio aespoeensis Aspo 2
13 reactions and 10 genes.
The model file names no subsystems; reactions are grouped by the subsystem or pathway that their identifiers have in BiGG, VMH, KEGG or MetaCyc, so a group may be only a fragment of its pathway.

1. L-alanine dehydrogenase (ALAD_L), EC 1.4.1.1
   L-Alanine + H2O + NAD+ -> H+ + NADH + Ammonium + Pyruvate  (cytosol)
   Genes: WP_013515800.1

2. Citramalate synthase (CITMS)
   Acetyl-CoA + H2O + Pyruvate -> CoA + H+ + Citramalate  (cytosol)
   Genes: WP_013514672.1

3. Citramalate dehydratase (CITCIa)
   Citramalate <-> H2O + Citraconate  (cytosol)

4. 3-methylmalate hydratase (CITCIb), EC 4.2.1.35
   H2O + Citraconate <-> D-erythro-3-Methylmalate  (cytosol)

5. 3-methylmalate dehydrogenase (3MMD), EC 1.1.1
   NAD+ + D-erythro-3-Methylmalate -> H+ + NADH + 2-methyl-3-oxosuccinate  (cytosol)

6. 2-methyl-3-oxosuccinate decarboxylation (MOSDC), EC 4.1.1.3
   H+ + 2-methyl-3-oxosuccinate -> 2-Oxobutanoate + CO2  (cytosol)
   Genes: none (spontaneous)

7. Carboxyspermidine dehydrogenase (CSPMDDH), EC 1.5.1.43
   L-Aspartate 4-semialdehyde + H+ + NADPH + Putrescine -> H2O + NADP+ + Carboxyspermidine  (cytosol)
   Genes: WP_013513841.1

8. Carboxynorspermidine decarboxylase (CSPMDDC), EC 4.1.1.96
   H+ + Carboxyspermidine -> CO2 + Spermidine  (cytosol)
   Genes: WP_013513840.1

9. Phenylacetate-CoA ligase (hydroxyphenylacetate) (PACCOAL2), EC 6.2.1.-
   ATP + CoA + 4-Hydroxyphenylacetate -> AMP + Diphosphate + 4 Hydroxyphenylacetyl CoA C29H42N7O18P3S  (cytosol)
   Genes: WP_013514726.1 or WP_013516104.1 or WP_041271353.1

10. Phenylacetate-CoA ligase (indoleacetate) (PACCOAL3)
   ATP + CoA + Indole 3 acetate -> AMP + Diphosphate + S-2-(indol-3-yl)acetyl-CoA  (cytosol)
   Genes: WP_013514726.1 or WP_013516104.1 or WP_041271353.1

11. PUTA3, EC 1.2.1.88
   L-Glutamate 5-semialdehyde + H2O + NAD+ -> L-Glutamate + 2 H+ + NADH  (cytosol)
   Genes: WP_013515130.1

12. Ornithine transacetylase (ORNTAC), EC 2.3.1.35
   N2-Acetyl-L-ornithine + L-Glutamate <-> N-Acetyl-L-glutamate + Ornithine  (cytosol)
   Genes: WP_013513585.1 or WP_013513671.1

13. Phosphoserine:homoserine phosphotransferase (STPT1)
   L-Homoserine + O-Phospho-L-serine -> O-Phospho-L-homoserine + L-Serine  (cytosol)

Genes: WP_013515800.1, WP_013514672.1, WP_013513840.1, WP_013513841.1, WP_013513585.1, WP_013513671.1, WP_013514726.1, WP_013516104.1, WP_041271353.1, WP_013515130.1